A KEGG organism pathway
Organism: Candidatus Mancarchaeum acidiphilum Mia14 (Prokaryotes > Archaea > Microcaldota > Mancarchaeum)
Genes are placed on KEGG's reference pathway by orthology. The organism may not use every step.
Only part of this genome's gene assignments is listed here.

[Reactions]
- L-Tyrosine => L-Tyrosyl-tRNA(Tyr). ATP + L-Tyrosine + tRNA(Tyr) <=> AMP + Diphosphate + L-Tyrosyl-tRNA(Tyr) (R02918, EC 6.1.1.1). Catalysed by tyrosyl-tRNA synthetase: Mia14_0399.
- L-Alanine => L-Alanyl-tRNA. ATP + L-Alanine + tRNA(Ala) <=> AMP + Diphosphate + L-Alanyl-tRNA (R03038, EC 6.1.1.7). Catalysed by alanyl-tRNA synthetase: Mia14_0126.
- L-Arginine => L-Arginyl-tRNA(Arg). ATP + L-Arginine + tRNA(Arg) <=> AMP + Diphosphate + L-Arginyl-tRNA(Arg) (R03646, EC 6.1.1.19). Catalysed by arginyl-tRNA synthetase: Mia14_0724.
- L-Aspartate => L-Aspartyl-tRNA(Asn). ATP + L-Aspartate + tRNA(Asn) <=> AMP + Diphosphate + L-Aspartyl-tRNA(Asn) (R03647, EC 6.1.1.23). Catalysed by nondiscriminating aspartyl-tRNA synthetase: Mia14_0202.
- L-Asparagine => L-Asparaginyl-tRNA(Asn). ATP + L-Asparagine + tRNA(Asn) <=> AMP + Diphosphate + L-Asparaginyl-tRNA(Asn) (R03648, EC 6.1.1.22). Catalysed by asparaginyl-tRNA synthetase: Mia14_0319, Mia14_0496, Mia14_0609.
- L-Cysteine => L-Cysteinyl-tRNA(Cys). ATP + L-Cysteine + tRNA(Cys) <=> AMP + Diphosphate + L-Cysteinyl-tRNA(Cys) (R03650, EC 6.1.1.16). Catalysed by cysteinyl-tRNA synthetase: Mia14_0836.
- Glutaminyl-tRNA => L-Glutamyl-tRNA(Gln). Glutaminyl-tRNA + L-Glutamate + Orthophosphate + ADP <=> L-Glutamyl-tRNA(Gln) + L-Glutamine + ATP + H2O (R03905, EC 6.3.5.7). Catalysed by glutamyl-tRNA(Gln) amidotransferase subunit E: Mia14_0664; glutamyl-tRNA(Gln) amidotransferase subunit D: Mia14_0663.
- Glycine => Glycyl-tRNA(Gly). ATP + Glycine + tRNA(Gly) <=> AMP + Diphosphate + Glycyl-tRNA(Gly) (R03654, EC 6.1.1.14). Catalysed by glycyl-tRNA synthetase: Mia14_0714.
- L-Histidine => L-Histidyl-tRNA(His). ATP + L-Histidine + tRNA(His) <=> AMP + Diphosphate + L-Histidyl-tRNA(His) (R03655, EC 6.1.1.21). Catalysed by histidyl-tRNA synthetase: Mia14_0029.
- L-Isoleucine => L-Isoleucyl-tRNA(Ile). ATP + L-Isoleucine + tRNA(Ile) <=> AMP + Diphosphate + L-Isoleucyl-tRNA(Ile) (R03656, EC 6.1.1.5). Catalysed by isoleucyl-tRNA synthetase: Mia14_0660.
- L-Leucine => L-Leucyl-tRNA. ATP + L-Leucine + tRNA(Leu) <=> AMP + Diphosphate + L-Leucyl-tRNA (R03657, EC 6.1.1.4). Catalysed by leucyl-tRNA synthetase: Mia14_0564.
- L-Lysine => L-Lysyl-tRNA. ATP + L-Lysine + tRNA(Lys) <=> AMP + Diphosphate + L-Lysyl-tRNA (R03658, EC 6.1.1.6). Catalysed by lysyl-tRNA synthetase, class II: Mia14_0060.
- L-Methionine => L-Methionyl-tRNA. ATP + L-Methionine + tRNA(Met) <=> AMP + Diphosphate + L-Methionyl-tRNA (R03659, EC 6.1.1.10). Catalysed by methionyl-tRNA synthetase: Mia14_0610.
- L-Phenylalanine => L-Phenylalanyl-tRNA(Phe). ATP + L-Phenylalanine + tRNA(Phe) <=> AMP + Diphosphate + L-Phenylalanyl-tRNA(Phe) (R03660, EC 6.1.1.20). Catalysed by phenylalanyl-tRNA synthetase alpha chain: Mia14_0156; phenylalanyl-tRNA synthetase beta chain: Mia14_0155.
- L-Proline => L-Prolyl-tRNA(Pro). ATP + L-Proline + tRNA(Pro) <=> AMP + Diphosphate + L-Prolyl-tRNA(Pro) (R03661, EC 6.1.1.15). Catalysed by prolyl-tRNA synthetase: Mia14_0848.
- L-Serine => L-Seryl-tRNA(Ser). ATP + L-Serine + tRNA(Ser) <=> AMP + Diphosphate + L-Seryl-tRNA(Ser) (R03662, EC 6.1.1.11). Catalysed by seryl-tRNA synthetase: Mia14_0142.
- L-Threonine => L-Threonyl-tRNA(Thr). ATP + L-Threonine + tRNA(Thr) <=> AMP + Diphosphate + L-Threonyl-tRNA(Thr) (R03663, EC 6.1.1.3). Catalysed by threonyl-tRNA synthetase: Mia14_0119.
- L-Tryptophan => L-Tryptophanyl-tRNA(Trp). ATP + L-Tryptophan + tRNA(Trp) <=> AMP + Diphosphate + L-Tryptophanyl-tRNA(Trp) (R03664, EC 6.1.1.2). Catalysed by tryptophanyl-tRNA synthetase: Mia14_0590.
- L-Valine => L-Valyl-tRNA(Val). ATP + L-Valine + tRNA(Val) <=> AMP + Diphosphate + L-Valyl-tRNA(Val) (R03665, EC 6.1.1.9). Catalysed by valyl-tRNA synthetase: Mia14_0158.
- L-Aspartate => L-Aspartyl-tRNA(Asp). tRNA(Asp) + L-Aspartate + ATP <=> L-Aspartyl-tRNA(Asp) + Diphosphate + AMP (R05577, EC 6.1.1.23). Catalysed by nondiscriminating aspartyl-tRNA synthetase: Mia14_0202.
- L-Glutamate => L-Glutamyl-tRNA(Glu). tRNA(Glu) + L-Glutamate + ATP <=> L-Glutamyl-tRNA(Glu) + Diphosphate + AMP (R05578, EC 6.1.1.17). Catalysed by glutamyl-tRNA synthetase: Mia14_0096.
- L-Serine => L-Seryl-tRNA(Sec). ATP + L-Serine + tRNA(Sec) <=> AMP + Diphosphate + L-Seryl-tRNA(Sec) (R08218, EC 6.1.1.11). Catalysed by seryl-tRNA synthetase: Mia14_0142.

[Other genes on the map]
- Mia14_0116: tRNA Cys [K14222]
- Mia14_0845: tRNA Gln [K14223]
- Mia14_0576: tRNA-Ile [K14227]
- Mia14_1006: tRNA Pro [K14232]
- Mia14_1035: tRNA Trp [K14235]

Name of this pathway: Aminoacyl-tRNA biosynthesis - Candidatus Mancarchaeum acidiphilum Mia14
KEGG pathway marh00970
Class: Genetic Information Processing > Translation
